(R)-pantothenate biosynthesis in Pelovirga terrestris

Class: Cofactor biosynthesis. Proteins placed by automatic annotation (unreviewed entries).

Sub-pathway: (R)-pantoate from 3-methyl-2-oxobutanoate
Step 1 of 2: 3-methyl-2-oxobutanoate hydroxymethyltransferase (EC 2.1.2.11). Genes: panB (ICT70_00265, A0A8J6QMZ7)
  (6R)-5,10-methylene-5,6,7,8-tetrahydrofolate + 3-methyl-2-oxobutanoate + H2O = 2-dehydropantoate + (6S)-5,6,7,8-tetrahydrofolate [RHEA:11824]
Step 2 of 2: 2-dehydropantoate 2-reductase (EC 1.1.1.169). Genes: ICT70_06435 (A0A8J6QXH1)
  (R)-pantoate + NADP(+) = 2-dehydropantoate + NADPH + H(+) [RHEA:16233]

Sub-pathway: (R)-pantothenate from (R)-pantoate and beta-alanine
Step 1 of 1: pantoate--beta-alanine ligase (AMP-forming) (EC 6.3.2.1). Genes: panC (ICT70_00270, A0A8J6QWJ2)
  (R)-pantoate + beta-alanine + ATP = (R)-pantothenate + AMP + diphosphate + H(+) [RHEA:10912]
